Fatty acid biosynthesis in Billgrantia endophytica

Class: Lipid metabolism. Proteins placed by automatic annotation (unreviewed entries).

Member: enoyl-[acyl-carrier-protein] reductase (NADH) (EC 1.3.1.9); trans-2-enoyl-CoA reductase (NAD(+)) (EC 1.3.1.44). Genes: fabV (C1H69_14340, A0A2N7U1V6)
  a 2,3-saturated acyl-[ACP] + NAD(+) = a (2E)-enoyl-[ACP] + NADH + H(+) [RHEA:10240]
  a 2,3-saturated acyl-CoA + NAD(+) = a (2E)-enoyl-CoA + NADH + H(+) [RHEA:18177]
Member: 3-hydroxyacyl-[acyl-carrier-protein] dehydratase (EC 4.2.1.59); trans-2-decenoyl-[acyl-carrier-protein] isomerase (EC 5.3.3.14). Genes: fabA (C1H69_13455, A0A2N7U1F1)
  a (3R)-hydroxyacyl-[ACP] = a (2E)-enoyl-[ACP] + H2O [RHEA:13097]
  (3R)-hydroxydecanoyl-[ACP] = (2E)-decenoyl-[ACP] + H2O [RHEA:41860]
  (2E)-decenoyl-[ACP] = (3Z)-decenoyl-[ACP] [RHEA:23568]
Member: 3-oxoacyl-[acyl-carrier-protein] reductase (EC 1.1.1.100). Genes: fabG (C1H69_11200, A0A2N7U3V0)
  a (3R)-hydroxyacyl-[ACP] + NADP(+) = a 3-oxoacyl-[ACP] + NADPH + H(+) [RHEA:17397]
Member: beta-ketoacyl-[acyl-carrier-protein] synthase I (EC 2.3.1.41). Genes: C1H69_13450 (A0A2N7U1F3)
  a fatty acyl-[ACP] + malonyl-[ACP] + H(+) = a 3-oxoacyl-[ACP] + holo-[ACP] + CO2 [RHEA:22836]
  (3Z)-decenoyl-[ACP] + malonyl-[ACP] + H(+) = 3-oxo-(5Z)-dodecenoyl-[ACP] + holo-[ACP] + CO2 [RHEA:54940]
Member: beta-ketoacyl-[acyl-carrier-protein] synthase I (EC 2.3.1.41); beta-ketoacyl-[acyl-carrier-protein] synthase II (EC 2.3.1.179). Genes: fabF (C1H69_16775, A0A2N7TZF7), fabF (C1H69_11190, A0A2N7U3W7)
  a fatty acyl-[ACP] + malonyl-[ACP] + H(+) = a 3-oxoacyl-[ACP] + holo-[ACP] + CO2 [RHEA:22836]
  (9Z)-hexadecenoyl-[ACP] + malonyl-[ACP] + H(+) = 3-oxo-(11Z)-octadecenoyl-[ACP] + holo-[ACP] + CO2 [RHEA:55040]
Other members. Genes: C1H69_20145 (A0A2N7TX52), acpP (C1H69_11195, A0A2N7U3U6), C1H69_04265 (A0A2N7U920)
